Clusters of the STRING functional association network
Organism: Gossypium raimondii
Each line gives the genes, then the name.

A0A0D2LWP4, A0A0D2MKE6, A0A0D2N8U7, A0A0D2NBC0, A0A0D2NC65, A0A0D2NMB6, A0A0D2NQT8, A0A0D2NY67, A0A0D2NYZ4, A0A0D2P0V7, A0A0D2PYK5, A0A0D2QDS3, A0A0D2R2E6, A0A0D2R5F0, A0A0D2RAY4, A0A0D2RD50, A0A0D2RDZ8, A0A0D2RE38, A0A0D2RER0, A0A0D2S5A2, A0A0D2S6Y7, A0A0D2SHU3, A0A0D2SI58, A0A0D2SLS3, A0A0D2SMW7, A0A0D2TK08, A0A0D2TTD7, A0A0D2TZY0, A0A0D2U001, A0A0D2U3A4, A0A0D2U9V3, A0A0D2UH57, A0A0D2UZ31, A0A0D2V441, A0A0D2V6D0, A0A0D2V8F6, A0A0D2VA26, A0A0D2VCH2, A0A0D2VN11, A0A0D2VVB4, A0A0D2W211, A0A0D2W4S0 -> Zinc finger, PMZ-type, and Zinc finger, BED-type
A0A0D2LWP4, A0A0D2N8U7, A0A0D2NBC0, A0A0D2NC65, A0A0D2NQT8, A0A0D2NY67, A0A0D2NYZ4, A0A0D2P0V7, A0A0D2PYK5, A0A0D2QDS3, A0A0D2R2E6, A0A0D2R5F0, A0A0D2RAY4, A0A0D2RD50, A0A0D2RDZ8, A0A0D2RE38, A0A0D2RER0, A0A0D2S5A2, A0A0D2S6Y7, A0A0D2SHU3, A0A0D2SI58, A0A0D2SLS3, A0A0D2SMW7, A0A0D2TTD7, A0A0D2TZY0, A0A0D2U3A4, A0A0D2U9V3, A0A0D2UH57, A0A0D2UZ31, A0A0D2V441, A0A0D2V6D0, A0A0D2V8F6, A0A0D2VA26, A0A0D2VN11, A0A0D2VVB4, A0A0D2W211, A0A0D2W4S0 -> Zinc finger, PMZ-type, and Zinc finger, BED-type
A0A0D2LWP4, A0A0D2N8U7, A0A0D2NC65, A0A0D2NQT8, A0A0D2NY67, A0A0D2NYZ4, A0A0D2P0V7, A0A0D2PYK5, A0A0D2QDS3, A0A0D2R2E6, A0A0D2R5F0, A0A0D2RD50, A0A0D2RDZ8, A0A0D2RE38, A0A0D2RER0, A0A0D2S5A2, A0A0D2S6Y7, A0A0D2SHU3, A0A0D2SI58, A0A0D2SLS3, A0A0D2SMW7, A0A0D2TZY0, A0A0D2U3A4, A0A0D2U9V3, A0A0D2UH57, A0A0D2V6D0, A0A0D2V8F6, A0A0D2VA26, A0A0D2VN11, A0A0D2VVB4, A0A0D2W211, A0A0D2W4S0 -> Zinc finger, PMZ-type, and Zinc finger, BED-type
A0A0D2LWP4, A0A0D2N8U7, A0A0D2NC65, A0A0D2NQT8, A0A0D2NY67, A0A0D2NYZ4, A0A0D2P0V7, A0A0D2PYK5, A0A0D2QDS3, A0A0D2R2E6, A0A0D2R5F0, A0A0D2RDZ8, A0A0D2RE38, A0A0D2RER0, A0A0D2SHU3, A0A0D2SLS3, A0A0D2SMW7, A0A0D2U3A4, A0A0D2U9V3, A0A0D2UH57, A0A0D2V6D0, A0A0D2V8F6, A0A0D2VA26, A0A0D2VN11, A0A0D2VVB4, A0A0D2W211 -> Zinc finger, PMZ-type, and Zinc finger, BED-type
A0A0D2LWP4, A0A0D2N8U7, A0A0D2NC65, A0A0D2NQT8, A0A0D2NYZ4, A0A0D2P0V7, A0A0D2QDS3, A0A0D2R2E6, A0A0D2R5F0, A0A0D2RDZ8, A0A0D2RE38, A0A0D2RER0, A0A0D2SHU3, A0A0D2SLS3, A0A0D2SMW7, A0A0D2U9V3, A0A0D2UH57, A0A0D2V6D0, A0A0D2VA26, A0A0D2W211 -> Zinc finger, PMZ-type, and Zinc finger, BED-type
A0A0D2LWP4, A0A0D2NC65, A0A0D2NYZ4, A0A0D2R2E6, A0A0D2RE38, A0A0D2SHU3, A0A0D2SLS3, A0A0D2SMW7, A0A0D2U9V3, A0A0D2UH57, A0A0D2V6D0 -> MULE transposase domain, and BED zinc finger
A0A0D2NC65, A0A0D2NYZ4, A0A0D2SMW7, A0A0D2U9V3, A0A0D2UH57, A0A0D2V6D0 -> Transposase, MuDR, plant, and BED zinc finger
A0A0D2NQT8, A0A0D2QDS3, A0A0D2R5F0, A0A0D2VA26, A0A0D2W211 -> Zinc finger, PMZ-type, and Domain of unknown function DUF659
A0A0D2NY67, A0A0D2PYK5, A0A0D2U3A4, A0A0D2V8F6, A0A0D2VN11, A0A0D2VVB4 -> Transposase, MuDR, plant, and Transposase-like protein DAYSLEEPER
A0A0D2PRM1, A0A0D2QPN9, A0A0D2R4E0, A0A0D2RXV2, A0A0D2SQM1, A0A0D2T6L6, A0A0D2UYN4 -> Mixed, incl. Domain of unknown function DUF659, and Transposase, MuDR, plant
A0A0D2LZL3, A0A0D2M1C0, A0A0D2M1L6, A0A0D2MAI0, A0A0D2MKY7, A0A0D2MRB4, A0A0D2MX39, A0A0D2N6M9, A0A0D2NCJ1, A0A0D2NRW7, A0A0D2P6A6, A0A0D2PCG7, A0A0D2PL13, A0A0D2PR17, A0A0D2PR49, A0A0D2PWW2, A0A0D2PXS1, A0A0D2Q4M2, A0A0D2Q6D7, A0A0D2QQP5, A0A0D2QVU8, A0A0D2QW43, A0A0D2QYG8, A0A0D2R395, A0A0D2R7L9, A0A0D2RAT3, A0A0D2RAT9, A0A0D2RL55, A0A0D2RMW4, A0A0D2RP39, A0A0D2RW80, A0A0D2RWT5, A0A0D2S0A3, A0A0D2SBW8, A0A0D2SFL2, A0A0D2SGZ1, A0A0D2SKG8, A0A0D2SKZ4, A0A0D2SM84, A0A0D2SNY2, A0A0D2T6C3, A0A0D2TNQ0, A0A0D2TY76, A0A0D2U5I6, A0A0D2UG90, A0A0D2UW72, A0A0D2UWU7, A0A0D2VC56, A0A0D2VG61, A0A0D2VXQ9, A0A0D2W7G1, A0A0D2W8K2 -> hAT-like transposase, RNase-H fold, and Myb/SANT-like domain
A0A0D2LZL3, A0A0D2M1C0, A0A0D2M1L6, A0A0D2MKY7, A0A0D2MRB4, A0A0D2MX39, A0A0D2NRW7, A0A0D2P6A6, A0A0D2PCG7, A0A0D2PL13, A0A0D2PR17, A0A0D2PR49, A0A0D2PWW2, A0A0D2PXS1, A0A0D2Q6D7, A0A0D2QQP5, A0A0D2QYG8, A0A0D2R395, A0A0D2RL55, A0A0D2RMW4, A0A0D2RP39, A0A0D2RWT5, A0A0D2S0A3, A0A0D2SBW8, A0A0D2SFL2, A0A0D2SGZ1, A0A0D2SKG8, A0A0D2SKZ4, A0A0D2T6C3, A0A0D2TNQ0, A0A0D2TY76, A0A0D2U5I6, A0A0D2UG90, A0A0D2UW72, A0A0D2UWU7, A0A0D2VC56, A0A0D2VG61, A0A0D2VXQ9, A0A0D2W7G1, A0A0D2W8K2 -> hAT-like transposase, RNase-H fold, and Myb/SANT-like domain
A0A0D2LZL3, A0A0D2M1C0, A0A0D2M1L6, A0A0D2MKY7, A0A0D2MRB4, A0A0D2MX39, A0A0D2NRW7, A0A0D2PCG7, A0A0D2PL13, A0A0D2PR49, A0A0D2PWW2, A0A0D2PXS1, A0A0D2QQP5, A0A0D2QYG8, A0A0D2R395, A0A0D2RL55, A0A0D2RMW4, A0A0D2RP39, A0A0D2RWT5, A0A0D2S0A3, A0A0D2SBW8, A0A0D2SFL2, A0A0D2SGZ1, A0A0D2SKG8, A0A0D2T6C3, A0A0D2TNQ0, A0A0D2TY76, A0A0D2U5I6, A0A0D2UG90, A0A0D2UWU7, A0A0D2VC56, A0A0D2VG61, A0A0D2VXQ9, A0A0D2W7G1, A0A0D2W8K2 -> Mixed, incl. hAT-like transposase, RNase-H fold, and DDE transposase sub-family
A0A0D2LZL3, A0A0D2M1C0, A0A0D2M1L6, A0A0D2MKY7, A0A0D2MRB4, A0A0D2MX39, A0A0D2PCG7, A0A0D2PL13, A0A0D2PR49, A0A0D2PWW2, A0A0D2PXS1, A0A0D2QYG8, A0A0D2R395, A0A0D2RMW4, A0A0D2RP39, A0A0D2RWT5, A0A0D2S0A3, A0A0D2SBW8, A0A0D2SGZ1, A0A0D2SKG8, A0A0D2T6C3, A0A0D2TNQ0, A0A0D2TY76, A0A0D2U5I6, A0A0D2UG90, A0A0D2UWU7, A0A0D2VG61, A0A0D2VXQ9, A0A0D2W7G1, A0A0D2W8K2 -> Mixed, incl. hAT-like transposase, RNase-H fold, and DDE transposase sub-family
A0A0D2LZL3, A0A0D2M1C0, A0A0D2MKY7, A0A0D2MRB4, A0A0D2MX39, A0A0D2PCG7, A0A0D2PL13, A0A0D2PR49, A0A0D2PWW2, A0A0D2PXS1, A0A0D2QYG8, A0A0D2R395, A0A0D2RMW4, A0A0D2RWT5, A0A0D2S0A3, A0A0D2SBW8, A0A0D2SKG8, A0A0D2T6C3, A0A0D2TY76, A0A0D2U5I6, A0A0D2UG90, A0A0D2UWU7, A0A0D2VG61, A0A0D2W7G1, A0A0D2W8K2 -> Mixed, incl. DDE transposase sub-family, and hAT-like transposase, RNase-H fold
A0A0D2LZL3, A0A0D2M1C0, A0A0D2MRB4, A0A0D2PCG7, A0A0D2PR49, A0A0D2QYG8, A0A0D2R395, A0A0D2S0A3, A0A0D2SBW8, A0A0D2T6C3, A0A0D2UG90, A0A0D2VG61, A0A0D2W8K2 -> Mixed, incl. DDE transposase sub-family, and FCERI mediated MAPK activation
A0A0D2M1C0, A0A0D2QYG8, A0A0D2R395, A0A0D2SBW8, A0A0D2UG90, A0A0D2W8K2 -> DDE transposase sub-family, and FCERI mediated MAPK activation
A0A0D2MKY7, A0A0D2MX39, A0A0D2PL13, A0A0D2PWW2, A0A0D2PXS1, A0A0D2RMW4, A0A0D2RWT5, A0A0D2SKG8, A0A0D2TY76, A0A0D2UWU7, A0A0D2W7G1 -> Mixed, incl. hAT-like transposase, RNase-H fold, and Domain of unknown function DUF659
A0A0D2MKY7, A0A0D2PL13, A0A0D2PWW2, A0A0D2PXS1, A0A0D2RWT5, A0A0D2UWU7 -> Mixed, incl. DDE transposase sub-family, and Domain of unknown function DUF659
A0A0D2MX39, A0A0D2RMW4, A0A0D2SKG8, A0A0D2TY76, A0A0D2W7G1 -> Transposase-like protein DAYSLEEPER, and Domain of unknown function DUF659
A0A0D2MAI0, A0A0D2N6M9, A0A0D2NCJ1, A0A0D2Q4M2, A0A0D2QVU8, A0A0D2QW43, A0A0D2R7L9, A0A0D2RAT3, A0A0D2RAT9, A0A0D2RW80, A0A0D2SM84, A0A0D2SNY2 -> Transposase-like protein DAYSLEEPER, and Domain of unknown function DUF659
A0A0D2MAI0, A0A0D2N6M9, A0A0D2NCJ1, A0A0D2QVU8, A0A0D2SNY2 -> Domain of unknown function DUF659, and Transposase-like protein DAYSLEEPER
A0A0D2MGE2, A0A0D2N2Z3, A0A0D2NP85, A0A0D2NQ64, A0A0D2NT55, A0A0D2NTL9, A0A0D2QI36, A0A0D2R0T1, A0A0D2R9D4, A0A0D2RBX5, A0A0D2RCX4, A0A0D2RIU1, A0A0D2RJ09, A0A0D2SKL3, A0A0D2SUP6, A0A0D2TYC7, A0A0D2UEJ7, B456_N011700 -> Myb/SANT-like domain, and Zinc knuckle
A0A0D2MGE2, A0A0D2N2Z3, A0A0D2NP85, A0A0D2NQ64, A0A0D2NT55, A0A0D2QI36, A0A0D2R0T1, A0A0D2RBX5, A0A0D2RCX4, A0A0D2RIU1, A0A0D2SUP6, A0A0D2TYC7, B456_N011700 -> Mixed, incl. Myb/SANT-like domain, and Kinetochore protein SPC24-like
A0A0D2N2Z3, A0A0D2NQ64, A0A0D2QI36, A0A0D2R0T1, A0A0D2SUP6, A0A0D2TYC7 -> Mixed, incl. FHY3/FAR1 family, and Myb/SANT-like domain
A0A0D2MGE2, A0A0D2NP85, A0A0D2NT55, A0A0D2RCX4, A0A0D2RIU1, B456_N011700 -> Mixed, incl. Kinetochore protein SPC24-like, and Zinc knuckle
A0A0D2PLD1, A0A0D2QDQ6, A0A0D2R7J4, A0A0D2VEP0, B456_N015400 -> Ulp1 protease family, C-terminal catalytic domain, and Histone kinase activity
A0A0D2MEK3, A0A0D2MYP1, A0A0D2MZQ3, A0A0D2N7A0, A0A0D2P5Q2, A0A0D2PA57, A0A0D2PAH2, A0A0D2PDK5, A0A0D2PHC3, A0A0D2Q2L2, A0A0D2Q5K2, A0A0D2QLY8, A0A0D2QN97, A0A0D2QYS9, A0A0D2QZK1, A0A0D2R1C5, A0A0D2R248, A0A0D2R266, A0A0D2R8J0, A0A0D2RDA7, A0A0D2RDL5, A0A0D2RJX7, A0A0D2RKM6, A0A0D2RKS8, A0A0D2RNM5, A0A0D2RTT8, A0A0D2RXD6, A0A0D2S9V2, A0A0D2S9V4, A0A0D2SDK0, A0A0D2SFB4, A0A0D2SHG7, A0A0D2SJF4, A0A0D2SLA5, A0A0D2SRP3, A0A0D2T0C8, A0A0D2T0H7, A0A0D2T0V8, A0A0D2T123, A0A0D2T384, A0A0D2TDT2, A0A0D2TEB7, A0A0D2TIJ2, A0A0D2TNG2, A0A0D2TRS0, A0A0D2TTJ0, A0A0D2U3M3, A0A0D2UKP6, A0A0D2UMG8, A0A0D2UT21, A0A0D2UXC2, A0A0D2V3F2, A0A0D2V5Y8, A0A0D2VGU9, A0A0D2VLU9, A0A0D2W2V9 -> Mostly uncharacterized, incl. Determination of bilateral symmetry, and Egg cell-secreted protein 1.1-1.5
A0A0D2MZQ3, A0A0D2N7A0, A0A0D2P5Q2, A0A0D2PA57, A0A0D2PAH2, A0A0D2PDK5, A0A0D2Q2L2, A0A0D2QLY8, A0A0D2QN97, A0A0D2QYS9, A0A0D2QZK1, A0A0D2R1C5, A0A0D2R248, A0A0D2R266, A0A0D2R8J0, A0A0D2RDA7, A0A0D2RDL5, A0A0D2RKM6, A0A0D2RKS8, A0A0D2RNM5, A0A0D2RTT8, A0A0D2RXD6, A0A0D2S9V2, A0A0D2S9V4, A0A0D2SDK0, A0A0D2SFB4, A0A0D2SLA5, A0A0D2SRP3, A0A0D2T0C8, A0A0D2T0H7, A0A0D2T0V8, A0A0D2T123, A0A0D2T384, A0A0D2TDT2, A0A0D2TIJ2, A0A0D2TRS0, A0A0D2U3M3, A0A0D2UKP6, A0A0D2UMG8, A0A0D2UT21, A0A0D2UXC2, A0A0D2V3F2, A0A0D2V5Y8, A0A0D2VLU9, A0A0D2W2V9 -> Mostly uncharacterized, incl. Determination of bilateral symmetry, and Egg cell-secreted protein 1.1-1.5
A0A0D2P5Q2, A0A0D2PA57, A0A0D2PAH2, A0A0D2PDK5, A0A0D2Q2L2, A0A0D2QYS9, A0A0D2QZK1, A0A0D2R1C5, A0A0D2R248, A0A0D2R266, A0A0D2R8J0, A0A0D2RDA7, A0A0D2RDL5, A0A0D2RKM6, A0A0D2RKS8, A0A0D2RNM5, A0A0D2RTT8, A0A0D2RXD6, A0A0D2S9V2, A0A0D2S9V4, A0A0D2SDK0, A0A0D2SFB4, A0A0D2SLA5, A0A0D2SRP3, A0A0D2T0H7, A0A0D2T0V8, A0A0D2T123, A0A0D2T384, A0A0D2TDT2, A0A0D2TRS0, A0A0D2U3M3, A0A0D2UKP6, A0A0D2UMG8, A0A0D2UT21, A0A0D2UXC2, A0A0D2V3F2, A0A0D2V5Y8, A0A0D2VLU9 -> Mixed, incl. Determination of bilateral symmetry, and Egg cell-secreted protein 1.1-1.5
A0A0D2P5Q2, A0A0D2PA57, A0A0D2PAH2, A0A0D2PDK5, A0A0D2Q2L2, A0A0D2QYS9, A0A0D2R1C5, A0A0D2R248, A0A0D2R8J0, A0A0D2RDL5, A0A0D2RKM6, A0A0D2RKS8, A0A0D2RNM5, A0A0D2RTT8, A0A0D2RXD6, A0A0D2S9V2, A0A0D2S9V4, A0A0D2SDK0, A0A0D2SFB4, A0A0D2SLA5, A0A0D2T0H7, A0A0D2T0V8, A0A0D2T123, A0A0D2T384, A0A0D2TDT2, A0A0D2TRS0, A0A0D2U3M3, A0A0D2UKP6, A0A0D2UMG8, A0A0D2UT21, A0A0D2UXC2, A0A0D2V5Y8, A0A0D2VLU9 -> Mixed, incl. Determination of bilateral symmetry, and Egg cell-secreted protein 1.1-1.5
A0A0D2P5Q2, A0A0D2PA57, A0A0D2PAH2, A0A0D2PDK5, A0A0D2Q2L2, A0A0D2QYS9, A0A0D2R1C5, A0A0D2R248, A0A0D2R8J0, A0A0D2RDL5, A0A0D2RKM6, A0A0D2RKS8, A0A0D2RTT8, A0A0D2S9V2, A0A0D2S9V4, A0A0D2SFB4, A0A0D2T0H7, A0A0D2T0V8, A0A0D2T384, A0A0D2TRS0, A0A0D2U3M3, A0A0D2UKP6, A0A0D2UMG8, A0A0D2UT21, A0A0D2UXC2, A0A0D2V5Y8, A0A0D2VLU9 -> Mixed, incl. Determination of bilateral symmetry, and Egg cell-secreted protein 1.1-1.5
A0A0D2P5Q2, A0A0D2PAH2, A0A0D2PDK5, A0A0D2Q2L2, A0A0D2QYS9, A0A0D2R248, A0A0D2R8J0, A0A0D2RDL5, A0A0D2RKM6, A0A0D2RKS8, A0A0D2RTT8, A0A0D2S9V2, A0A0D2S9V4, A0A0D2SFB4, A0A0D2T384, A0A0D2TRS0, A0A0D2U3M3, A0A0D2UMG8, A0A0D2UT21, A0A0D2UXC2, A0A0D2VLU9 -> Mixed, incl. Egg cell-secreted protein 1.1-1.5, and Determination of bilateral symmetry
A0A0D2P5Q2, A0A0D2PAH2, A0A0D2PDK5, A0A0D2R248, A0A0D2R8J0, A0A0D2RDL5, A0A0D2RKM6, A0A0D2S9V2, A0A0D2S9V4, A0A0D2SFB4, A0A0D2U3M3, A0A0D2UMG8, A0A0D2VLU9 -> Mixed, incl. Egg cell-secreted protein 1.1-1.5, and Determination of bilateral symmetry
A0A0D2P5Q2, A0A0D2R8J0, A0A0D2RKM6, A0A0D2U3M3, A0A0D2UMG8, A0A0D2VLU9 -> Mixed, incl. Egg cell-secreted protein 1.1-1.5, and Granum assembly
A0A0D2Q2L2, A0A0D2QYS9, A0A0D2RKS8, A0A0D2T384, A0A0D2TRS0, A0A0D2UXC2 -> Mixed, incl. Egg cell-secreted protein 1.1-1.5, and Determination of bilateral symmetry
A0A0D2MEK3, A0A0D2MYP1, A0A0D2PHC3, A0A0D2Q5K2, A0A0D2RJX7, A0A0D2SHG7, A0A0D2SJF4, A0A0D2TEB7, A0A0D2TNG2, A0A0D2TTJ0, A0A0D2VGU9 -> Mixed, incl. Rhodanese-like domain-containing protein 9, chloroplastic, and Rhodanese-like domain-containing protein STR4-like
A0A0D2PN02, A0A0D2QGK9, A0A0D2R057, A0A0D2RS21, A0A0D2W742 -> ASAP complex, and Positive regulation of mRNA processing
A0A0D2Q5K2, A0A0D2SHG7, A0A0D2SJF4, A0A0D2TEB7, A0A0D2TTJ0 -> Mixed, incl. Rhodanese-like domain-containing protein 9, chloroplastic, and Regulation of mitochondrion organization
A0A0D2NC50, A0A0D2NHK5, A0A0D2PT65, A0A0D2QDV9, A0A0D2QR77, A0A0D2RJ74, A0A0D2SGA7, A0A0D2TZG5, A0A0D2UXE2, A0A0D2V8G1 -> Mixed, incl. Cytochrome oxidase complex assembly protein 1, and OCRE domain
